Sp_049570_zwtw targets
Spinacia oleracea, PlantRegMap

Method: promoter scan with the factor's binding motif, no further support

Genes with the motif in their promoter (832):
Sp_000020_nftc, Sp_000060_dkjs, Sp_000660_utjf, Sp_000690_pzoj, Sp_000781z29, Sp_000930_yqgu, Sp_001280_ojoj, Sp_001381z46, Sp_001460_fxpa, Sp_001480_orut, Sp_001860_ywti, Sp_001881z71, Sp_001970_kcep, Sp_002810_gdah, Sp_003140_hfzs, Sp_003300_dwuz, Sp_003340_kszs, Sp_003390_ynsd, Sp_004221z132, Sp_004650_oaoa, Sp_004740_rktc, Sp_004791z165, Sp_004980_ctzo, Sp_005341z231, Sp_005351z385,
Sp_005430_sckz, Sp_005590_qdkx, Sp_006110_ymje, Sp_006300_iadf, Sp_006970_ufdg, Sp_007320_xjdx, Sp_007430_mixs, Sp_008140_mmzo, Sp_008160_rgys, Sp_008511z482, Sp_008600_oszt, Sp_008830_hduh, Sp_008880_tfmt, Sp_009050_gfrg, Sp_009190_zief, Sp_009290_wckf, Sp_010050_yanz, Sp_010090_kyoh, Sp_010190_kues, Sp_010210_mdoy, Sp_010851z561, Sp_011061z579, Sp_011150_sonq, Sp_011570_rfcq, Sp_011580_zgon,
Sp_011590_rnjd, Sp_011730_wzdm, Sp_011790_cung, Sp_012151z608, Sp_012200_fpfo, Sp_012640_nrna, Sp_012690_xymh, Sp_013110_ijtt, Sp_013240_hjeo, Sp_013300_wqra, Sp_013570_citk, Sp_013590_ohgw, Sp_013821z673, Sp_013991z676, Sp_014320_npzf, Sp_014550_jyjj, Sp_014661z701, Sp_014950_gxnw, Sp_015130_fjyr, Sp_015600_tjpa, Sp_015811z724, Sp_017290_gcpc, Sp_017481z771, Sp_017710_gpth, Sp_018060_ocdd,
Sp_018091z787, Sp_018980_fjjh, Sp_018990_kiuc, Sp_019030_jhho, Sp_019220_myet, Sp_019620_odjs, Sp_019720_oekd, Sp_020090_muce, Sp_020360_qhxr, Sp_020500_dgwa, Sp_020600_stmi, Sp_020610_wxex, Sp_021410_chfo, Sp_022570_hqzd, Sp_023150_jmtw, Sp_023220_iumo, Sp_023901z939, Sp_023920_ennd, Sp_024390_rmod, Sp_024410_cxir, Sp_024420_uxan, Sp_024510_mkiy, Sp_024850_jmnk, Sp_024860_rspa, Sp_024920_sgfq,
Sp_025080_egty, Sp_025430_twrj, Sp_026120_tukf, Sp_026131z1007, Sp_026500_dwis, Sp_027220_ohen, Sp_027830_yhmm, Sp_028480_oaxd, Sp_028560_swuw, Sp_028580_pgyy, Sp_028751z1072, Sp_028890_tkcw, Sp_029270_fytx, Sp_029440_entg, Sp_029970_jstp, Sp_030110_wnfi, Sp_030200_fzcp, Sp_030470_mrhc, Sp_030510_hsxt, Sp_030530_fhif, Sp_030590_qsqp, Sp_030740_ahme, Sp_030920_ttan, Sp_031270_teuq, Sp_031490_gamj,
Sp_031550_dkjh, Sp_032040_fyfh, Sp_032280_tffa, Sp_032440_qopd, Sp_034080_ghgr, Sp_034161z1287, Sp_034161z1307, Sp_034660_fkkt, Sp_034710_jpzo, Sp_034800_uikc, Sp_034930_ftfr, Sp_035070_pdhk, Sp_035220_dchm, Sp_035240_osox, Sp_035460_pwxx, Sp_035960_frti, Sp_036000_ggiy, Sp_036080_pzru, Sp_036400_fgqj, Sp_037020_othq, Sp_037061z1424, Sp_037150_ihiq, Sp_037600_hzcw, Sp_038610_cycf, Sp_039141z1470,
Sp_039280_mgox, Sp_039800_skxs, Sp_039930_jics, Sp_040100_prfj, Sp_040640_imtg, Sp_040720_ioho, Sp_041280_yukx, Sp_041470_muzn, Sp_041541z1565, Sp_041850_gqri, Sp_042040_ddzr, Sp_042270_cqzf, Sp_042351z1612, Sp_042360_wtmx, Sp_042740_wcky, Sp_042890_gpmi, Sp_043230_qame, Sp_043530_knys, Sp_044350_xwye, Sp_045270_nkod, Sp_045540_ymir, Sp_045580_onxf, Sp_046991z1749, Sp_047130_khty, Sp_047150_hpso,
Sp_047970_yhhz, Sp_048040_kear, Sp_048230_nyuy, Sp_048810_fgge, Sp_048880_mgwx, Sp_049170_goqg, Sp_049290_opju, Sp_049900_mdhj, Sp_050020_jjqw, Sp_050130_nikk, Sp_050310_zopk, Sp_050480_pozw, Sp_050511z1833, Sp_050750_egej, Sp_050790_nhne, Sp_051090_mkpk, Sp_051100_jzaa, Sp_051110_ntqu, Sp_051431z1872, Sp_051730_xugc, Sp_052221z1896, Sp_052300_eeoy, Sp_052410_grzz, Sp_052520_hqgd, Sp_052540_fsgn,
Sp_052680_tmyq, Sp_052730_qyhg, Sp_052760_aaox, Sp_052860_eyck, Sp_052910_zyrp, Sp_053170_mayi, Sp_053411z1938, Sp_053510_jesc, Sp_053630_dahy, Sp_053710_ztuc, Sp_054260_duyy, Sp_054721z1988, Sp_054830_drmc, Sp_055370_ykik, Sp_055510_yqfe, Sp_055650_fznp, Sp_055700_wiwe, Sp_055850_xqpd, Sp_056240_sdei, Sp_056270_qrni, Sp_056340_iarj, Sp_056440_uqyh, Sp_056460_mctm, Sp_056960_khkp, Sp_057281z2070,
Sp_057501z2081, Sp_057890_zmhw, Sp_058330_opgn, Sp_058440_prhw, Sp_059090_uigq, Sp_059880_coqn, Sp_060071z2162, Sp_060170_zsmm, Sp_060531z2171, Sp_060780_uefn, Sp_060940_dnfe, Sp_061210_ojgo, Sp_061311z2187, Sp_061410_gexk, Sp_062870_zmtk, Sp_063180_ogmh, Sp_064080_rpwm, Sp_064150_yknx, Sp_064680_jesk, Sp_065101z2307, Sp_065110_csuj, Sp_065190_acgo, Sp_065630_mptu, Sp_065670_akgx, Sp_065700_esgu,
Sp_065730_jzhc, Sp_066041z2331, Sp_066500_megm, Sp_067110_xmdk, Sp_067531z2367, Sp_067560_mmnx, Sp_067730_kgsx, Sp_067910_azeh, Sp_067950_ohjy, Sp_068070_suto, Sp_068210_yuio, Sp_068330_rwsj, Sp_069421z2422, Sp_069580_caza, Sp_069670_rujm, Sp_069690_gacu, Sp_070380_scii, Sp_070680_doyh, Sp_071160_yrmw, Sp_071380_jfgm, Sp_071611z2499, Sp_072101z2525, Sp_072151z2529, Sp_072520_diuj, Sp_072560_fdtc,
Sp_072590_smpz, Sp_072780_xatg, Sp_072970_gdai, Sp_073060_curf, Sp_073150_yskr, Sp_073450_qsty, Sp_073500_mwyk, Sp_073710_rgmq, Sp_074030_ntxt, Sp_074230_ddta, Sp_074820_wfsx, Sp_074940_ymcx, Sp_075540_njwm, Sp_075870_pinw, Sp_075980_cnsx, Sp_077690_ufcn, Sp_078300_zqod, Sp_078900_gpnd, Sp_079090_qcak, Sp_079390_kohp, Sp_079560_ckua, Sp_079820_rpgn, Sp_080340_sjue, Sp_080500_tiou, Sp_080710_xyag,
Sp_081210_rnzd, Sp_081340_gimh, Sp_081440_qtjz, Sp_081510_rrxf, Sp_081690_wymr, Sp_083180_dggx, Sp_083420_zmej, Sp_083500_skgc, Sp_083840_scqm, Sp_084300_nxga, Sp_084870_wsxd, Sp_085070_aefk, Sp_085110_xctz, Sp_085141z3011, Sp_085300_mpin, Sp_085320_zfxr, Sp_086930_ypde, Sp_086931z3085, Sp_087030_syex, Sp_087230_dzkj, Sp_087390_ewqd, Sp_088080_swuu, Sp_088510_fdoz, Sp_088610_qrwj, Sp_089120_ejnu,
Sp_089170_coeu, Sp_090080_mdrt, Sp_090180_domt, Sp_090261z3173, Sp_090441z3186, Sp_090720_poet, Sp_091021z3221, Sp_091460_cjuw, Sp_091960_zwdt, Sp_092090_dcpf, Sp_092140_tyje, Sp_092150_dhsp, Sp_092311z3263, Sp_092431z3297, Sp_092460_nocd, Sp_092851z3316, Sp_093350_yjop, Sp_093830_ihxc, Sp_094140_ykyj, Sp_094400_cdwy, Sp_094700_kwng, Sp_094890_amdx, Sp_095530_juif, Sp_095790_zxut, Sp_095940_fqfc,
Sp_096350_ryko, Sp_096640_qnhh, Sp_096870_jxdz, Sp_097051z3488, Sp_097320_rfey, Sp_097490_kspo, Sp_097810_qfwg, Sp_097840_txih, Sp_097940_mhgu, Sp_097990_wqed, Sp_099740_assk, Sp_099961z3612, Sp_100140_oarp, Sp_100750_wpda, Sp_100880_nocc, Sp_100961z3657, Sp_101060_kzcs, Sp_101390_ture, Sp_101421z3676, Sp_101830_ajoq, Sp_103920_hsds, Sp_104020_dmho, Sp_104201z3781, Sp_104560_cezd, Sp_104950_nsmg,
Sp_105070_oxis, Sp_105300_fazg, Sp_105360_ptrs, Sp_105890_sycg, Sp_106510_gkqp, Sp_106580_dzhx, Sp_107080_xztm, Sp_107121z3878, Sp_107190_azaz, Sp_107320_tacc, Sp_107340_aapo, Sp_108170_qwce, Sp_108320_caqz, Sp_108380_deut, Sp_108490_ugsa, Sp_108710_uqmz, Sp_108720_soki, Sp_108780_twef, Sp_108830_hyuc, Sp_108940_anyc, Sp_109140_hrno, Sp_109320_qydu, Sp_109360_eroi, Sp_109750_krkr, Sp_110380_hdex,
Sp_110600_inta, Sp_111460_qama, Sp_111850_orhn, Sp_112050_jnmu, Sp_112060_swff, Sp_112600_zdas, Sp_112850_dqyx, Sp_113331z4304, Sp_113830_xzdo, Sp_114410_qyok, Sp_114530_hgdg, Sp_114540_rqpa, Sp_114620_aksi, Sp_114750_fnki, Sp_115090_qkty, Sp_115320_jnco, Sp_115390_tpxc, Sp_115750_oigj, Sp_115860_ofxx, Sp_116040_rzzq, Sp_116450_raxz, Sp_116931z4452, Sp_116941z4453, Sp_117290_snrf, Sp_117530_joth,
Sp_118610_yghe, Sp_119570_uyje, Sp_119900_wsxp, Sp_120540_rwnz, Sp_120630_kyxx, Sp_121000_ftug, Sp_121710_uhiy, Sp_122010_trdf, Sp_122150_uzgf, Sp_122480_suzi, Sp_122640_hkjc, Sp_122770_mfco, Sp_122991z4677, Sp_123330_cxkn, Sp_123490_rnji, Sp_123620_xzhh, Sp_123680_yqam, Sp_123810_twmu, Sp_124270_xzsj, Sp_124600_suxx, Sp_124680_kyfp, Sp_124710_adhs, Sp_124870_psse, Sp_125840_wchp, Sp_126320_yfkn,
Sp_126471z4804, Sp_126650_jjdj, Sp_126700_reat, Sp_127410_uzjc, Sp_127630_edhs, Sp_128010_ppqg, Sp_128040_joda, Sp_128070_catg, Sp_128100_nwqc, Sp_128280_tkue, Sp_128440_mrxx, Sp_128690_efym, Sp_129150_kijo, Sp_130120_mknp, Sp_130450_ryod, Sp_131321z5006, Sp_131770_kjjj, Sp_131840_ddue, Sp_132050_gwqs, Sp_132270_dise, Sp_132290_iexy, Sp_132410_qghf, Sp_132420_qoia, Sp_132531z5053, Sp_132901z5064,
Sp_132970_erkt, Sp_133151z5078, Sp_133830_rtrk, Sp_134050_cxax, Sp_135000_wcco, Sp_135001z5149, Sp_135250_sary, Sp_135631z5171, Sp_135960_kcru, Sp_136380_asgk, Sp_137450_xngw, Sp_137570_zhih, Sp_137610_hpwk, Sp_137700_zxdt, Sp_137770_wpdo, Sp_138171z5273, Sp_138660_mwoy, Sp_138961z5314, Sp_139080_gwju, Sp_139410_gjwd, Sp_139440_nepi, Sp_139670_hsqc, Sp_139700_xiou, Sp_139710_gqkc, Sp_140060_yefm,
Sp_140140_mgwa, Sp_140730_wadt, Sp_140820_ghne, Sp_140890_iscy, Sp_141710_erey, Sp_141711z5457, Sp_142580_cksy, Sp_143500_sfod, Sp_144220_xoki, Sp_144530_qmzf, Sp_144690_tuqz, Sp_144820_qtfx, Sp_144970_jdke, Sp_145170_crtu, Sp_145470_udsk, Sp_145591z5645, Sp_145700_fojy, Sp_145791z5654, Sp_146040_ijfw, Sp_146111z5674, Sp_146491z5695, Sp_146790_yyfp, Sp_146860_exce, Sp_147270_khqi, Sp_147410_iwms,
Sp_147830_pjid, Sp_148250_jfcc, Sp_148490_sdgp, Sp_148970_rkyg, Sp_149080_zjue, Sp_149750_qspg, Sp_149920_tczp, Sp_150070_enwy, Sp_150370_daxp, Sp_151801z5984, Sp_151861z5994, Sp_151900_xqch, Sp_152080_fohz, Sp_152430_atrs, Sp_153570_rktt, Sp_153980_strk, Sp_154190_oini, Sp_154420_nmiw, Sp_155280_pwhy, Sp_155500_eufs, Sp_155560_rdmn, Sp_155561z6206, Sp_155610_ujcg, Sp_156061z6226, Sp_156101z6243,
Sp_156820_qqms, Sp_156901z6306, Sp_157000_eocg, Sp_157011z6313, Sp_158360_geew, Sp_159020_igmi, Sp_159230_ojns, Sp_159641z6549, Sp_160600_gcmj, Sp_160740_axyd, Sp_160990_pjms, Sp_161760_tpqs, Sp_162040_jsfq, Sp_162921z6723, Sp_163911z6836, Sp_164170_ctmr, Sp_164281z6873, Sp_164281z6874, Sp_164380_hjyw, Sp_164440_agmt, Sp_164480_ftas, Sp_164801z7084, Sp_165030_qiny, Sp_165061z7148, Sp_166330_zfme,
Sp_166690_rddc, Sp_166860_uhpe, Sp_166920_sydp, Sp_166940_yzwe, Sp_167410_upjq, Sp_167551z7354, Sp_168170_rqhx, Sp_168720_jfsm, Sp_168740_rzim, Sp_168770_mkge, Sp_169700_axcr, Sp_169791z7456, Sp_170080_ixym, Sp_170201z7478, Sp_170320_dmqi, Sp_170330_mfuq, Sp_171821z7676, Sp_171821z7677, Sp_171850_xehe, Sp_172031z7688, Sp_172160_xqwu, Sp_172270_hifc, Sp_172590_ipqq, Sp_172710_fqon, Sp_172811z7737,
Sp_173311z7766, Sp_173650_jght, Sp_173900_ewdp, Sp_174021z7851, Sp_174080_wnxh, Sp_174091z7876, Sp_174210_ohmh, Sp_174400_uesu, Sp_174920_aaje, Sp_174960_qoze, Sp_175011z7945, Sp_175470_jcxf, Sp_176520_wwnd, Sp_176571z8048, Sp_176730_hypy, Sp_177030_cpsg, Sp_177260_kjfr, Sp_177290_sxoh, Sp_177840_axrt, Sp_178090_mekh, Sp_178340_ghxy, Sp_178380_ccrs, Sp_178760_dawn, Sp_180250_rfny, Sp_180350_hqoo,
Sp_180671z8340, Sp_180671z8341, Sp_181320_uqrf, Sp_181481z8429, Sp_181671z8449, Sp_181680_yzuo, Sp_182121z8510, Sp_182121z8512, Sp_182330_xfpg, Sp_182680_dmom, Sp_182720_gsgs, Sp_182961z8562, Sp_183121z8576, Sp_183361z8698, Sp_183491z8707, Sp_183660_wphu, Sp_183710_tody, Sp_183720_ozes, Sp_183780_pjfk, Sp_184000_eoxe, Sp_184051z8820, Sp_184070_araj, Sp_184200_fppz, Sp_184500_ouuk, Sp_184750_maum,
Sp_185270_ezru, Sp_185340_okhz, Sp_185410_gqhm, Sp_185940_dojo, Sp_186040_widp, Sp_186130_dyxo, Sp_186410_xjzn, Sp_186620_zzfx, Sp_186940_xhnu, Sp_187000_adew, Sp_187071z9116, Sp_187270_cxwz, Sp_187560_ynow, Sp_187850_dhzu, Sp_188850_momc, Sp_189251z9373, Sp_189821z9540, Sp_189821z9541, Sp_189891z9544, Sp_189990_udht, Sp_190171z9565, Sp_190480_aiai, Sp_190610_kzew, Sp_190770_maun, Sp_190990_gurs,
Sp_191160_cjga, Sp_191400_ucym, Sp_191491z9732, Sp_191500_xeqg, Sp_192070_ocak, Sp_192210_hwze, Sp_192650_apow, Sp_192710_qtnn, Sp_193201z9958, Sp_193781z10025, Sp_193880_exxy, Sp_193980_nfkd, Sp_194120_eggr, Sp_194330_ufsq, Sp_194341z10067, Sp_194710_uzqd, Sp_195030_udyz, Sp_195080_faip, Sp_195261z10187, Sp_195370_jyxp, Sp_195390_hynn, Sp_196240_cxzp, Sp_196300_eetw, Sp_196400_wumz, Sp_196590_pcri,
Sp_197580_msky, Sp_197801z10598, Sp_198070_tgnw, Sp_198260_xksc, Sp_198310_secr, Sp_198820_kjwm, Sp_199581z10861, Sp_199601z10910, Sp_199750_kaij, Sp_199920_tsdo, Sp_200210_rrun, Sp_200350_dprt, Sp_201120_ydxq, Sp_201321z11077, Sp_201860_tpcj, Sp_202310_fcai, Sp_202321z11186, Sp_202321z11197, Sp_202931z11474, Sp_203101z11497, Sp_203311z11541, Sp_203450_cnya, Sp_203670_kzwu, Sp_204411z11727, Sp_204790_jtgd,
Sp_204810_kwsc, Sp_205200_dfef, Sp_205450_ptir, Sp_206240_hhqn, Sp_206260_iixc, Sp_206270_tiuj, Sp_206430_ydyw, Sp_207260_dadd, Sp_207511z12182, Sp_207790_xxqf, Sp_207821z12279, Sp_207821z12283, Sp_207821z12284, Sp_208031z12511, Sp_208031z12575, Sp_208031z12576, Sp_208041z12617, Sp_208041z12695, Sp_208060_fenq, Sp_208071z12826, Sp_208100_kdmm, Sp_208141z12942, Sp_208151z12963, Sp_208151z12968, Sp_208151z12969,
Sp_208181z12992, Sp_208181z13011, Sp_208181z13039, Sp_208181z13046, Sp_208181z13094, Sp_208231z13398, Sp_208231z13399, Sp_208251z13615, Sp_208331z13670, Sp_208341z13718, Sp_208351z13765, Sp_208381z13793, Sp_208381z13794, Sp_208391z13869, Sp_208451z14034, Sp_208491z14178, Sp_208521z14235, Sp_208521z14238, Sp_208571z14416, Sp_208581z14439, Sp_208591z14517, Sp_208661z14646, Sp_208691z14763, Sp_208751z14841, Sp_208771z14889,
Sp_208781z14895, Sp_208781z14921, Sp_208781z14930, Sp_208781z14934, Sp_208781z15048, Sp_208921z15384, Sp_208951z15444, Sp_209061z15667, Sp_209091z15735, Sp_209091z15736, Sp_209231z15934, Sp_209241z15975, Sp_209261z16078, Sp_209271z16082, Sp_209281z16122, Sp_209311z16135, Sp_209520_eaww, Sp_209541z16281, Sp_209631z16425, Sp_209721z16493, Sp_209740_asrr, Sp_209751z16513, Sp_209751z16517, Sp_209761z16546, Sp_209881z16654,
Sp_210030_hndn, Sp_210310_jmun, Sp_210341z16941, Sp_210341z16947, Sp_210431z17042, Sp_210431z17050, Sp_210571z17183, Sp_210951z17336, Sp_210961z17340, Sp_210971z17342, Sp_211221z17403, Sp_211270_gghc, Sp_211441z17546, Sp_211441z17547, Sp_211811z17702, Sp_211850_xxgd, Sp_212141z17842, Sp_212201z17880, Sp_212231z17883, Sp_212251z17889, Sp_212941z18078, Sp_213050_qkhf, Sp_213051z18088, Sp_213100_kome, Sp_213111z18095,
Sp_213241z18109, Sp_213811z18190, Sp_214841z18450, Sp_215891z18559, Sp_216991z18620, Sp_216991z18622, Sp_217020_fqag
